Pathway: Neuroactive ligand signaling - Vidua macroura (Pin-tailed whydah)
KEGG pathway vmc04082
Organism: Vidua macroura (Pin-tailed whydah) (Eukaryotes > Animals > Birds > Passeriformes)
The steps and any description are KEGG's general ones. This genome's genes are matched to them by orthology.
Only part of this genome's gene assignments is listed here.
Class: Environmental Information Processing > Signaling molecules and interaction

Interactions and regulation (reference wiring, genes placed by orthology)
L-Glutamate is linked to GRM5, GRM2 group (GRM2, GRM3, GRM4, GRM7, 128821019 [GRM6]), GRIN3B group (GRIN3B, GRIN1, GRIN2A, GRIN2C, 128803015 [GRIN2D]), GRIA1 group (GRIA1, GRIA2, GRIA3, GRIA4), GRIK2 group (GRIK2, GRIK3, GRIK4, 128803323 [GRIK1]) and SLC1A1 group (SLC1A1, SLC1A3, SLC1A7, 128819445 [SLC1A7]) (relation type not given).
GRM5 activates 128821385 [GNAQ] and GNAS.
128821385 [GNAQ] activates PLCB1/PLCB4/PLCB2.
PLCB1/PLCB4/PLCB2 is linked to PRKCA/PRKCB via Diacylglycerol.
GNAS activates ADCY1 group (ADCY1, ADCY2, ADCY3, ADCY5, ADCY6, ADCY7, ADCY8, ADCY9).
ADCY1 group is linked to PRKACB via 3',5'-Cyclic AMP.
GRM2 group activates GNB5 group (GNB5, GNAI1, GNAI2, GNAI3, GNB1, GNG4, GNG5, GNG7, GNG10, GNG12, 128815888 [GNG11]).
GNB5 group inhibits ADCY1 group.
Calcium cation/Sodium cation is linked to GRIN3B group (relation type not given).
Sodium cation is linked to GRIA1 group (relation type not given).
L-Adrenaline/L-Noradrenaline is linked to ADRA1D/ADRA1B/ADRA1A, ADRB1, ADRA2A/ADRA2C and SLC6A2 (relation type not given).
ADRA1D/ADRA1B/ADRA1A activates GNA11/128821385 [GNAQ].
GNA11/128821385 [GNAQ] activates PLCB1/PLCB4/PLCB2.
ADRA2A/ADRA2C activates GNB5 group.
ADRB1 activates GNAS.
L-Adrenaline/L-Noradrenaline is linked to SLC18A2 (relation type not given).
Sodium cation/Calcium cation is linked to GRIK2 group (relation type not given).
L-Glutamate is linked to SLC17A8/SLC17A6 (relation type not given).
Histamine is linked to HRH1 and HRH2/128806855 [HRH2] (relation type not given).
HRH2/128806855 [HRH2] activates GNAS.
HRH1 activates GNA11/128821385 [GNAQ].
Histamine is linked to SLC18A2 (relation type not given).
4-Aminobutanoate is linked to GABBR2, GABRA5 group (GABRA5, GABRA2, GABRA4, GABRA3, GABRA6, GABRA1, GABRB3, GABRB1, GABRB2, GABRD, GABRG3, GABRG1, GABRG2, GABRP, 128810674 [GABRP], 128814355 [GABRQ]) and SLC6A13 (relation type not given).
GABBR2 activates GNB5 group.
Glycine is linked to GLRA1/GLRA3 and SLC6A5/SLC6A9 (relation type not given).
Cl- is linked to GLRA1/GLRA3 (relation type not given).
4-Aminobutanoate is linked to SLC32A1 (relation type not given).
ATP/ADP/UTP is linked to P2RY1 group (P2RY1, P2RY2, P2RY4, 128808106 [P2RY1]) (relation type not given).
P2RY1 group activates GNA11/128821385 [GNAQ].
Acetylcholine is linked to CHRM3/CHRM5, CHRM2 and CHRNA3 group (CHRNA3, CHRNA4, CHRNB2, CHRNB4, 128821792 [CHRNA6]) (relation type not given).
CHRM2 activates GNB5 group.
CHRM3/CHRM5 activates GNA11/128821385 [GNAQ].
Glycine is linked to SLC32A1 (relation type not given).
ADP/UDP-glucose is linked to P2RY12 (relation type not given).
P2RY12 activates GNB5 group.
ATP is linked to P2RX3/P2RX5/P2RX6 (relation type not given).
ATP is linked to ADORA1 (relation type not given).
ADORA1 activates GNAS.
Adenosine is linked to ADORA2A/ADORA2B (relation type not given).
ADORA2A/ADORA2B activates GNB5 group.
Sodium cation/Calcium cation is linked to P2RX3/P2RX5/P2RX6 (relation type not given).
Sodium cation/Calcium cation is linked to CHRNA3 group (relation type not given).
MC4R activates GNAS.
Dopamine is linked to DRD1 and DRD2/DRD3/DRD4 (relation type not given).
DRD1 activates 128821385 [GNAQ].
DRD2/DRD3/DRD4 activates GNB5 group.
GNB5 group inhibits ADCY5.
GNAL/GNAS activates ADCY5.
ADCY5 is linked to PRKACB via 3',5'-Cyclic AMP.
Dopamine is linked to SLC18A2 (relation type not given).
PDYN activates OPRD1/OPRK1/OPRM1.
OPRD1/OPRK1/OPRM1 activates GNB5 group.
TAC1 activates TACR1.
TACR1 activates GNA11/128821385 [GNAQ].
Serotonin is linked to HTR2A/HTR2B/HTR2C, HTR6/HTR7/128806337 [HTR7], HTR1F group (HTR1F, HTR1B, HTR1E, HTR1D, HTR1A, HTR5A, 128809914 [HTR5]), 128817948 [HTR3] and SLC6A4 (relation type not given).
HTR1F group activates GNB5 group.
HTR6/HTR7/128806337 [HTR7] activates GNAS.
HTR2A/HTR2B/HTR2C activates GNA11/128821385 [GNAQ].
Sodium cation is linked to 128817948 [HTR3] (relation type not given).
Serotonin is linked to SLC18A2 (relation type not given).

Genes
128802771: acetylcholinesterase [K01049; EC 3.1.1.7]
PRKCA (128816758): classical protein kinase C alpha type [K02677; EC 2.7.11.13]
CHRM2 (128807675): muscarinic acetylcholine receptor M2 [K04130]
CHRM3 (128805761): muscarinic acetylcholine receptor M3 [K04131]
CHRM5 (128809062): muscarinic acetylcholine receptor M5 [K04133]
ADRA1A (128820092): adrenergic receptor alpha-1A [K04135]
ADRA1B (128815116): adrenergic receptor alpha-1B [K04136]
ADRA1D (128806929): adrenergic receptor alpha-1D [K04137]
ADRA2A (128811094): adrenergic receptor alpha-2A [K04138]
ADRA2C (128806870): adrenergic receptor alpha-2C [K04140]
ADRB1 (128810979): adrenergic receptor beta-1 [K04141]
DRD1 (128815003): dopamine receptor D1 [K04144]
DRD2 (128818041): dopamine receptor D2 [K04145]
DRD3 (128803398): dopamine receptor D3 [K04146]
DRD4 (128809328): dopamine receptor D4 [K04147]
HRH1 (128813762): histamine receptor H1 [K04149]
128806855: histamine receptor H2 [K04150]
HRH2 (128814721): histamine receptor H2 [K04150]
HTR1F (128804254): 5-hydroxytryptamine receptor 1 [K04153]
HTR1B (128805624): 5-hydroxytryptamine receptor 1 [K04153]
HTR1E (128805848): 5-hydroxytryptamine receptor 1 [K04153]
HTR1D (128818969): 5-hydroxytryptamine receptor 1 [K04153]
HTR1A (128821951): 5-hydroxytryptamine receptor 1 [K04153]
HTR2A (128804019): 5-hydroxytryptamine receptor 2 [K04157]
HTR2B (128812014): 5-hydroxytryptamine receptor 2 [K04157]
HTR2C (128814476): 5-hydroxytryptamine receptor 2 [K04157]
128809914: 5-hydroxytryptamine receptor 5 [K04161]
HTR5A (128814759): 5-hydroxytryptamine receptor 5 [K04161]
HTR6 (128818274): 5-hydroxytryptamine receptor 6 [K04162]
128806337: 5-hydroxytryptamine receptor 7 [K04163]
HTR7 (128810709): 5-hydroxytryptamine receptor 7 [K04163]
MC4R (128809176): melanocortin 4 receptor [K04202]
OPRD1 (128819080): delta-type opioid receptor [K04213]
OPRK1 (128807679): kappa-type opioid receptor [K04214]
OPRM1 (128805569): mu-type opioid receptor [K04215]
TACR1 (128820205): tachykinin receptor 1 [K04222]
ADORA1 (128818658): adenosine receptor A1 [K04265]
ADORA2A (128816144): adenosine receptor A2a [K04266]
ADORA2B (128817179): adenosine receptor A2b [K04267]
P2RY2 (128804134): P2Y purinoceptor 2 [K04269]
128808106: P2Y purinoceptor 1 [K04270]
P2RY1 (128812161): P2Y purinoceptor 1 [K04270]
P2RY4 (128814623): P2Y purinoceptor 4 [K04271]
P2RY12 (128812145): P2Y purinoceptor 12 [K04298]
PRKACB (128811337): protein kinase A [K04345; EC 2.7.11.11]
GNG12 (128811150): guanine nucleotide-binding protein G(I)/G(S)/G(O) subunit gamma-12 [K04347]
GNB1 (128818234): guanine nucleotide-binding protein G(I)/G(S)/G(T) subunit beta-1 [K04536]
GNB5 (128813568): guanine nucleotide-binding protein subunit beta-5 [K04539]
GNG4 (128805031): guanine nucleotide-binding protein G(I)/G(S)/G(O) subunit gamma-4 [K04541]
GNG5 (128811526): guanine nucleotide-binding protein G(I)/G(S)/G(O) subunit gamma-5 [K04542]
GNG7 (128819408): guanine nucleotide-binding protein G(I)/G(S)/G(O) subunit gamma-7 [K04543]
GNG10 (128821570): guanine nucleotide-binding protein G(I)/G(S)/G(O) subunit gamma-10 [K04545]
128815888: guanine nucleotide-binding protein G(I)/G(S)/G(O) subunit gamma-11 [K04546]
GRM5 (128804008): metabotropic glutamate receptor 5 [K04604]
GRM2 (128813842): metabotropic glutamate receptor 2 [K04605]
GRM3 (128807893): metabotropic glutamate receptor 3 [K04606]
GRM4 (128818768): metabotropic glutamate receptor 4 [K04607]
128821019: metabotropic glutamate receptor 6 [K04608]
GRM7 (128813797): metabotropic glutamate receptor 7 [K04609]
GABBR2 (128806841): gamma-aminobutyric acid type B receptor [K04615]
GNAI1 (128807395): guanine nucleotide-binding protein G(i) subunit alpha [K04630]
GNAI2 (128813922): guanine nucleotide-binding protein G(i) subunit alpha [K04630]
GNAI3 (128818824): guanine nucleotide-binding protein G(i) subunit alpha [K04630]
GNAS (128815701): guanine nucleotide-binding protein G(s) subunit alpha [K04632]
GNAL (128813538): guanine nucleotide-binding protein G(olf) subunit alpha [K04633]
128821385: guanine nucleotide-binding protein G(q) subunit alpha isoform X1 [K04634]
GNA11 (128819250): guanine nucleotide-binding protein subunit alpha-11 [K04635]
CHRNA3 (128813421): nicotinic acetylcholine receptor alpha-3 [K04805]
CHRNA4 (128815794): nicotinic acetylcholine receptor alpha-4 [K04806]
128821792: nicotinic acetylcholine receptor alpha-6 [K04808]
CHRNB2 (128820370): nicotinic acetylcholine receptor beta-2 [K04813]
CHRNB4 (128813419): nicotinic acetylcholine receptor beta-4 [K04815]
128817948: 5-hydroxytryptamine receptor 3A-like [K04819]
SLC6A2 (128812763): solute carrier family 6 (neurotransmitter transporter, noradrenalin) member 2 [K05035]
SLC6A4 (128817165): solute carrier family 6 (neurotransmitter transporter, serotonin) member 4 [K05037]
SLC6A5 (128809024): solute carrier family 6 (neurotransmitter transporter, glycine) member 5/9 [K05038]
SLC6A9 (128811740): solute carrier family 6 (neurotransmitter transporter, glycine) member 5/9 [K05038]
SLC6A13 (128807372): solute carrier family 6 (neurotransmitter transporter, GABA) member 13 [K05046]
GABRA5 (128803339): gamma-aminobutyric acid receptor subunit alpha [K05175]
GABRA2 (128806323): gamma-aminobutyric acid receptor subunit alpha [K05175]
GABRA4 (128806470): gamma-aminobutyric acid receptor subunit alpha [K05175]
GABRA3 (128814434): gamma-aminobutyric acid receptor subunit alpha [K05175]
GABRA6 (128814736): gamma-aminobutyric acid receptor subunit alpha [K05175]
GABRA1 (128814840): gamma-aminobutyric acid receptor subunit alpha [K05175]
GABRB3 (128803340): gamma-aminobutyric acid receptor subunit beta [K05181]
GABRB1 (128806739): gamma-aminobutyric acid receptor subunit beta [K05181]
GABRB2 (128814853): gamma-aminobutyric acid receptor subunit beta [K05181]
GABRD (128818259): gamma-aminobutyric acid receptor subunit delta [K05184]
GABRG3 (128803324): gamma-aminobutyric acid receptor subunit gamma [K05186]
GABRG1 (128806324): gamma-aminobutyric acid receptor subunit gamma [K05186]
GABRG2 (128814839): gamma-aminobutyric acid receptor subunit gamma [K05186]
128810674: gamma-aminobutyric acid receptor subunit pi [K05189]
GABRP (128814952): gamma-aminobutyric acid receptor subunit pi [K05189]
128814355: gamma-aminobutyric acid receptor subunit theta [K05192]
GLRA1 (128814994): glycine receptor alpha-1 [K05193]
GLRA3 (128806325): glycine receptor alpha-3 [K05195]
GRIA1 (128814734): glutamate receptor 1 isoform X1 [K05197]
GRIA2 (128806001): glutamate receptor 2 [K05198]
GRIA3 (128814308): glutamate receptor 3 [K05199]
GRIA4 (128803207): glutamate receptor 4 [K05200]
128803323: glutamate receptor, ionotropic kainate 1 [K05201]
GRIK2 (128804887): glutamate receptor, ionotropic kainate 2 [K05202]
GRIK3 (128818893): glutamate receptor, ionotropic kainate 3 [K05203]
GRIK4 (128818021): glutamate receptor, ionotropic kainate 4 [K05204]
GRIN1 (128817596): glutamate receptor ionotropic, NMDA 1 [K05208]
GRIN2A (128815325): glutamate receptor ionotropic, NMDA 2A [K05209]
GRIN2C (128816794): glutamate receptor ionotropic, NMDA 2C [K05211]
128803015: glutamate receptor ionotropic, NMDA 2D [K05212]
GRIN3B (128819286): glutamate receptor ionotropic, NMDA 3B [K05214]
P2RX3 (128808504): P2X purinoceptor 3 [K05217]
P2RX5 (128817419): P2X purinoceptor 5 [K05219]
P2RX6 (128816193): P2X purinoceptor 6 [K05221]
TAC1 (128809008): tachykinin 1 [K05239]
SLC1A1 (128822442): excitatory amino acid transporter 3 [K05612]
SLC1A3 (128822166): solute carrier family 1 (glial high affinity glutamate transporter), member 3 [K05614]
SLC1A7 (128811699): solute carrier family 1 (glutamate transporter), member 7 [K05618]
128819445: solute carrier family 1 (glutamate transporter), member 7 [K05618]
PLCB1 (128804471): phosphatidylinositol phospholipase C, beta [K05858; EC 3.1.4.11]
PLCB4 (128804472): phosphatidylinositol phospholipase C, beta [K05858; EC 3.1.4.11]
PLCB2 (128808622): phosphatidylinositol phospholipase C, beta [K05858; EC 3.1.4.11]
ADCY1 (128805454): adenylate cyclase 1 [K08041; EC 4.6.1.1]
ADCY2 (128804015): adenylate cyclase 2 [K08042; EC 4.6.1.1]
ADCY3 (128802827): adenylate cyclase 3 [K08043; EC 4.6.1.1]
ADCY5 (128810133): adenylate cyclase 5 [K08045; EC 4.6.1.1]
ADCY6 (128822814): adenylate cyclase 6 [K08046; EC 4.6.1.1]
ADCY7 (128812804): adenylate cyclase 7 [K08047; EC 4.6.1.1]
ADCY8 (128815719): adenylate cyclase 8 [K08048; EC 4.6.1.1]
ADCY9 (128815288): adenylate cyclase 9 [K08049; EC 4.6.1.1]
SLC18A2 (128810977): MFS transporter, DHA1 family, solute carrier family 18 (vesicular amine transporter), member A1/2 [K08155]
SLC17A8 (128807834): MFS transporter, ACS family, solute carrier family 17 (sodium-dependent inorganic phosphate cotransporter), member 6/7/8 [K12302]
SLC17A6 (128809415): MFS transporter, ACS family, solute carrier family 17 (sodium-dependent inorganic phosphate cotransporter), member 6/7/8 [K12302]
SLC18A3 (128810792): MFS transporter, DHA1 family, solute carrier family 18 (vesicular acetylcholine transporter), member A3 [K14636]
SLC32A1 (128815859): solute carrier family 32 (vesicular inhibitory amino acid transporter) [K15015]
PDYN (128815724): proenkephalin B (prodynorphin) [K15840]
PRKCB (128815528): classical protein kinase C beta type [K19662; EC 2.7.11.13]
